Ctdsp1
Organism: Rattus norvegicus (translated from human by orthology)
Identifier: A0A8I5ZS34

Regulation collected from pathway and interaction resources:
Gtf2f1 (General transcription factor IIF subunit 1) activates Ctdsp1 [HPRD, SPIKE, Wang; PMID 12721286, 16189514]
A0A0G2JSI8 regulates transcription of Ctdsp1 [HTRIdb; PMID 20610535]
Binding partners, no direction known: A0A8I6G409 [HPRD, SPIKE; PMID 14743429, 16713569]; Cdca3 [HINT, HPRD, HuRI, IntAct, SPIKE; PMID 27880917, 33961781, 16189514, 25416956, 31515488, 32296183]